Pathway: Proteasome - Uncinocarpus reesii
KEGG pathway ure03050
Organism: Uncinocarpus reesii (Eukaryotes > Fungi > Ascomycetes > Eurotiomycetes)
Derived from the reference map by orthology, which does not show that the pathway is active here.
Class: Genetic Information Processing > Folding, sorting and degradation

The proteasome is a protein-destroying apparatus involved in many essential cellular functions, such as regulation of cell cycle, cell differentiation, signal transduction pathways, antigen processing for appropriate immune responses, stress signaling, inflammatory responses, and apoptosis. It is capable of degrading a variety of cellular proteins in a rapid and timely fashion and most substrate proteins are modified by ubiquitin before their degradation by the proteasome. The proteasome is a large protein complex consisting of a proteolytic core called the 20S particle and ancillary factors that regulate its activity in various ways. The most common form is the 26S proteasome containing one 20S core particle and two 19S regulatory particles that enable the proteasome to degrade ubiquitinated proteins by an ATP-dependent mechanism. Another form is the immunoproteasome containing two 11S regulatory particles, PA28 alpha and PA28 beta, which are induced by interferon gamma under the conditions of intensified immune response. Other regulatory particles include PA28 gamma and PA200. Although PA28 gamma also belongs to a family of activators of the 20S proteasome, it is localized within the nucleus and forms a homoheptamer. PA28 gamma has been implicated in the regulation of cell cycle progression and apoptosis. PA200 has been identified as a large nuclear protein that stimulates proteasomal hydrolysis of peptides.

## Genes
* UREG_00523: 26S proteasome non-ATPase regulatory subunit 3 [K03033]
* UREG_03488: hypothetical protein [K06693]
* UREG_00508: hypothetical protein [K03035]
* UREG_07311: 26S proteasome non-ATPase regulatory subunit 11 [K03036]
* UREG_01198: 26S proteasome regulatory subunit RPN7 [K03037]
* UREG_03200: 26S proteasome regulatory subunit rpn-8 [K03038]
* UREG_05426: hypothetical protein [K03039]
* UREG_01736: 26S proteasome regulatory subunit rpn11 [K03030]
* UREG_07604: hypothetical protein [K03031]
* UREG_03419: hypothetical protein [K10881]
* UREG_01391: hypothetical protein [K03029]
* UREG_05224: 26S proteasome regulatory subunit rpn-1 [K03028]
* UREG_02725: similar to PSMD1 protein [K03032]
* UREG_05899: hypothetical protein [K06691]
* UREG_01412: 26S protease regulatory subunit 7 [K03061]
* UREG_04289: 26S protease regulatory subunit 4 [K03062]
* UREG_02593: 26S protease regulatory subunit 8 [K03066]
* UREG_07867: similar to 26S proteasome regulatory complex subunit p42D [K03064]
* UREG_07330: 26S protease regulatory subunit 6A-B [K03065]
* UREG_07449: 26S protease regulatory subunit 6B [K03063]
* UREG_05287: hypothetical protein [K06699]
* UREG_07460: proteasome subunit alpha type 6 [K02730; EC 3.4.25.1]
* UREG_06283: proteasome subunit alpha type 2-B [K02726; EC 3.4.25.1]
* UREG_01263: proteasome subunit alpha type 4 [K02728; EC 3.4.25.1]
* UREG_03987: proteasome component PRE6 [K02731; EC 3.4.25.1]
* UREG_02436: proteasome component PUP2 [K02729; EC 3.4.25.1]
* UREG_03050: proteasome component PRE5 [K02725; EC 3.4.25.1]
* UREG_07824: proteasome component C1 [K02727; EC 3.4.25.1]
* UREG_07715: proteasome component PRE3 [K02738; EC 3.4.25.1]
* UREG_01018: proteasome component PUP1 [K02739; EC 3.4.25.1]
* UREG_04784: proteasome component PUP3 [K02735; EC 3.4.25.1]
* UREG_04777: proteasome component C11 [K02734; EC 3.4.25.1]
* UREG_01065: proteasome component PRE2 [K02737; EC 3.4.25.1]
* UREG_07833: proteasome component C5 [K02732; EC 3.4.25.1]
* UREG_00707: hypothetical protein [K11599]
